# RNA biosynthesis > RNA polymerase II-dependent transcription > transcription co-activation > SAGA complex > HAT histone acetyltransferase module > component GCN5/ADA4

Organism: Lotus japonicus
Source: MapMan bin assignment (MapMan store resource 543)

Genes assigned to this bin (1):
- lotjagi1g1v0714400

Identifier: 15.3.4.3.1.1
Parent bin: RNA biosynthesis > RNA polymerase II-dependent transcription > transcription co-activation > SAGA complex > HAT histone acetyltransferase module
